Redox homeostasis > thiol-based redox regulation > thioredoxin activities > Z-type thioredoxin
Micromonas commoda, MapMan bin assignment (PLAZA 5.0)

Identifier: 10.4.3.7
Parent bin: Redox homeostasis > thiol-based redox regulation > thioredoxin activities

Genes assigned to this bin (1):
- MCO07G215
